Pathway: Apoptosis - multiple species - Gorilla gorilla gorilla (western lowland gorilla)
KEGG pathway ggo04215
Organism: Gorilla gorilla gorilla (western lowland gorilla) (Eukaryotes > Animals > Mammals > Primates)
The steps and any description are KEGG's general ones. This genome's genes are matched to them by orthology.
Class: Cellular Processes > Cell growth and death

Apoptosis is an evolutionarily conserved process used by multicellular organisms to developmentally regulate cell number or to eliminate cells that are potentially detrimental to the organism. The major players are caspases, caspase inhibitors, members of the Bcl-2 family of pro- and anti-apoptotic proteins and adaptors of the Ced-4/APAF-1 type. Mammals, by comparison with Caenorhabditis and Drosophila, exhibit highly complex extrinsic and intrinsic pathways for apoptosis induction. However, recent analyses of whole genome sequences from cnidarians (e.g. Hydra) suggest that the caspase and Bcl-2 families were already highly complex in cnidarians and that Caenorhabditis and Drosophila lost many of the genes involved in apoptosis.

[Interactions and regulation (reference wiring, genes placed by orthology)]
- TNFRSF1A activates FADD.
- FADD activates CASP8.
- CASP8 activates CASP7.
- BID group (BID, BCL2L11, BBC3, 101152154 [PMAIP1]) inhibits BCL2/BCL2L1.
- BCL2/BCL2L1 inhibits BAX and BAK1.
- DIABLO inhibits BIRC3 group (BIRC3, BIRC2, XIAP, BIRC5, 101127012 [XIAP]).
- BIRC3 group inhibits CASP9, CASP7 and CASP3.
- CASP9 activates CASP7 and CASP3.
- HTRA2 inhibits BIRC3 group.
- SEPTIN4 inhibits BIRC3 group.
- CYCS group (CYCS, 101126237 [CYC], 101129170 [CYC], 101146129 [CYC], 101152462 [CYC], 109023149 [CYC], 109025909 [CYC], 109027916 [CYC], 115932158 [CYC], 115933428 [CYC], 129524120 [CYC], 129526136 [CYC], 129526436 [CYC], 129527250 [CYC]) activates APAF1.
- APAF1 activates CASP9.
- MAPK8/MAPK10/MAPK9 indirectly activates APAF1.
- BIRC7/101127012 [XIAP] inhibits CASP7.
- NGFR activates FADD.
- BCL2L1 inhibits BAK1.

[Genes]
- APAF1 (101135722): apoptotic protease-activating factor 1 isoform X1 [K02084]
- BAX (101152769): apoptosis regulator BAX isoform X3 [K02159]
- BCL2 (101136123): apoptosis regulator Bcl-2 [K02161]
- CASP3 (101126742): caspase-3 isoform X1 [K02187; EC 3.4.22.56]
- FADD (101134274): FAS-associated death domain protein [K02373]
- BOK (101131066): Bcl-2-related ovarian killer protein [K02561]
- NGFR (101139048): tumor necrosis factor receptor superfamily member 16 [K02583]
- TNFRSF1A (101149216): tumor necrosis factor receptor superfamily member 1A [K03158]
- CASP7 (101147760): caspase-7 isoform X1 [K04397; EC 3.4.22.60]
- CASP8 (101138898): caspase-8 isoform X1 [K04398; EC 3.4.22.61]
- CASP9 (101130414): caspase-9 isoform X1 [K04399; EC 3.4.22.62]
- MAPK8 (101124033): mitogen-activated protein kinase 8 isoform X2 [K04440; EC 2.7.11.24]
- MAPK10 (101133141): mitogen-activated protein kinase 10 isoform X1 [K04440; EC 2.7.11.24]
- MAPK9 (101152026): mitogen-activated protein kinase 9 isoform X1 [K04440; EC 2.7.11.24]
- BCL2L1 (101142025): bcl-2-like protein 1 isoform X1 [K04570]
- 101127012: LOW QUALITY PROTEIN: baculoviral IAP repeat-containing protein 8 [K04725, K16061; EC 2.3.2.27]
- XIAP (101133804): E3 ubiquitin-protein ligase XIAP [K04725; EC 2.3.2.27]
- BID (101142032): BH3-interacting domain death agonist [K04726]
- BECN1 (101130002): beclin-1 isoform X1 [K08334]
- BECN2 (101131888): beclin-2 [K08334]
- HTRA2 (101153780): serine protease HTRA2, mitochondrial isoform X1 [K08669; EC 3.4.21.108]
- BIRC5 (101152864): baculoviral IAP repeat-containing protein 5 isoform X1 [K08731]
- 101126237: LOW QUALITY PROTEIN: cytochrome c 2-like [K08738]
- 101129170: cytochrome c-like [K08738]
- CYCS (101135431): cytochrome c [K08738]
- 101146129: cytochrome c [K08738]
- 101152462: cytochrome c-like [K08738]
- 109023149: cytochrome c [K08738]
- 109025909: cytochrome c [K08738]
- 109027916: cytochrome c-like [K08738]
- 115932158: cytochrome c-like [K08738]
- 115933428: cytochrome c [K08738]
- 129524120: cytochrome c [K08738]
- 129526136: cytochrome c [K08738]
- 129526436: cytochrome c [K08738]
- 129527250: cytochrome c [K08738]
- 101152154: phorbol-12-myristate-13-acetate-induced protein 1 [K10131]
- BBC3 (101125453): bcl-2-binding component 3 isoform X3 [K10132]
- DIABLO (101129380): diablo IAP-binding mitochondrial protein isoform X4 [K10522]
- BIRC6 (101147286): baculoviral IAP repeat-containing protein 6 isoform X1 [K10586; EC 2.3.2.23]
- BAK1 (101154455): bcl-2 homologous antagonist/killer isoform X2 [K14021]
- BIRC3 (101126938): baculoviral IAP repeat-containing protein 3 isoform X1 [K16060]
- BIRC2 (101127675): baculoviral IAP repeat-containing protein 2 isoform X1 [K16060]
- BIRC7 (101134711): baculoviral IAP repeat-containing protein 7 [K16061]
- BCL2L11 (101149097): bcl-2-like protein 11 isoform X1 [K16341]
- SEPTIN4 (101138324): septin-4 isoform X2 [K16943]
